Protein lipoylation via endogenous pathway in Amycolatopsis pretoriensis

Class: Protein modification. Proteins placed by automatic annotation (unreviewed entries).

Sub-pathway: protein N(6)-(lipoyl)lysine from octanoyl-[acyl-carrier-protein]
Step 1 of 2: lipoyl(octanoyl) transferase (EC 2.3.1.181). Genes: lipB (SAMN05421837_10553, A0A1H5QYD2), lipB (SAMN05421837_1246, A0A1H5RJH3)
  octanoyl-[ACP] + L-lysyl-[protein] = N(6)-octanoyl-L-lysyl-[protein] + holo-[ACP] + H(+) [RHEA:17665]
Step 2 of 2: lipoyl synthase (EC 2.8.1.8). Genes: lipA (SAMN05421837_108315, A0A1H5RBE9), lipA (SAMN05421837_12411, A0A1H5RK94)
  [[Fe-S] cluster scaffold protein carrying a second [4Fe-4S](2+) cluster] + N(6)-octanoyl-L-lysyl-[protein] + 2 oxidized [2Fe-2S]-[ferredoxin] + 2 S-adenosyl-L-methionine + 4 H(+) = [[Fe-S] cluster scaffold protein] + N(6)-[(R)-dihydrolipoyl]-L-lysyl-[protein] + 4 Fe(3+) + 2 hydrogen sulfide + 2 5'-deoxyadenosine + 2 L-methionine + 2 reduced [2Fe-2S]-[ferredoxin] [RHEA:16585]
